Organism: Tripterygium wilfordii
Source: MapMan bin assignment (PLAZA 5.0)

Genes assigned to this bin (8):
TWI12G1168, TWI56G0111, TWI36G0274, TWI53G1547, TWI18G1328, TWI36G0644, TWI79G0482, TWI12G1194

MapMan bin: Protein homeostasis > ubiquitin-proteasome system > ubiquitin-fold protein conjugation > ubiquitin conjugation (ubiquitylation) > ubiquitin-ligase E3 activities > RBR-type E3 ligase activities > E3 ubiquitin ligase (RBR-Ariadne)
Identifier: 19.2.2.1.4.4.1
Parent bin: Protein homeostasis > ubiquitin-proteasome system > ubiquitin-fold protein conjugation > ubiquitin conjugation (ubiquitylation) > ubiquitin-ligase E3 activities > RBR-type E3 ligase activities
